Sulfur metabolism - Monosiga brevicollis
KEGG pathway mbr00920
Organism: Monosiga brevicollis (Eukaryotes > Protists > other Opisthokonta > Choanoflagellates)
The steps and any description are KEGG's general ones. This genome's genes are matched to them by orthology.
Class: Metabolism > Energy metabolism

Sulfur is an essential element for life and the metabolism of organic sulfur compounds plays an important role in the global sulfur cycle. Sulfur occurs in various oxidation states ranging from +6 in sulfate to -2 in sulfide (H2S). Sulfate reduction can occur in both an energy consuming assimilatory pathway and an energy producing dissimilatory pathway. The assimilatory pathway, which is found in a wide range of organisms, produces reduced sulfur compounds for the biosynthesis of S-containing amino acids and does not lead to direct excretion of sulfide. In the dissimilatory pathway, which is restricted to obligatory anaerobic bacterial and archaeal lineages, sulfate (or sulfur) is the terminal electron acceptor of the respiratory chain producing large quantities of inorganic sulfide. Both pathways start from the activation of sulfate by reaction with ATP to form adenylyl sulfate (APS). In the assimilatory pathway APS is converted to 3'-phosphoadenylyl sulfate (PAPS) and then reduced to sulfite, and sulfite is further reduced to sulfide by the assimilatory sulfite reductase. In the dissimilatory pathway APS is directly reduced to sulfite, and sulfite is further reduced to sulfide by the dissimilatory sulfite reductase. The capacity for oxidation of sulfur is quite widespread among bacteria and archaea, comprising phototrophs and chemolithoautotrophs. The SOX (sulfur-oxidation) system is a well-known sulfur oxidation pathway and is found in both photosynthetic and non-photosynthetic sulfur-oxidizing bacteria. Green sulfur bacteria and purple sulfur bacteria carry out anoxygenic photosynthesis with reduced sulfur compounds such as sulfide and elemental sulfur, as well as thiosulfate (in some species with the SOX system), as the electron donor for photoautotrophic growth. In some chemolithoautotrophic sulfur oxidizers (such as Thiobacillus denitrificans), it has been suggested that dissimilatory sulfur reduction enzymes operate in the reverse direction, forming a sulfur oxidation pathway from sulfite to APS and then to sulfate.

## Assimilatory sulfate reduction, sulfate => H2S (module M00176, partly present)
1) Sulfate <=> Adenylyl sulfate. ATP + Sulfate <=> Diphosphate + Adenylyl sulfate (R00529, EC 2.7.7.4). Catalysed by 3'-phosphoadenosine 5'-phosphosulfate synthase: MONBRDRAFT_20656.
2) Adenylyl sulfate => 3'-Phosphoadenylyl sulfate. ATP + Adenylyl sulfate <=> ADP + 3'-Phosphoadenylyl sulfate (R00509, EC 2.7.1.25). Catalysed by 3'-phosphoadenosine 5'-phosphosulfate synthase: MONBRDRAFT_20656.
3) 3'-Phosphoadenylyl sulfate => Sulfite. Thioredoxin + 3'-Phosphoadenylyl sulfate <=> Thioredoxin disulfide + Sulfite + Adenosine 3',5'-bisphosphate (R02021, EC 1.8.4.8). Catalysed by phosphoadenosine phosphosulfate reductase: MONBRDRAFT_2558.
4) Sulfite <=> Hydrogen sulfide. Hydrogen sulfide + 3 NADP+ + 3 H2O <=> Sulfite + 3 NADPH + 3 H+ (R00858, EC 1.8.1.2). Catalysed by sulfite reductase (NADPH) hemoprotein beta-component: MONBRDRAFT_32277.

## Further reactions
* O-Acetyl-L-serine + Hydrogen sulfide => L-Cysteine. O-Acetyl-L-serine + Hydrogen sulfide <=> L-Cysteine + Acetate (R00897, EC 2.5.1.47). Catalysed by cysteine synthase: MONBRDRAFT_12054, MONBRDRAFT_30290, MONBRDRAFT_28906.
* O-Succinyl-L-homoserine + Hydrogen sulfide => Succinate + L-Homocysteine. O-Succinyl-L-homoserine + Hydrogen sulfide <=> L-Homocysteine + Succinate (R01288, EC 2.5.1.48). Catalysed by cystathionine gamma-synthase: MONBRDRAFT_6768.
* Hydrogen sulfide => S-Sulfanylglutathione. Hydrogen sulfide + Glutathione + Quinone <=> S-Sulfanylglutathione + Hydroquinone (R11929, EC 1.8.5.8). Catalysed by eukaryotic sulfide quinone oxidoreductase: MONBRDRAFT_35901.
* Thiosulfate => Sulfite. Thiosulfate + Cyanide ion <=> Sulfite + Thiocyanate (R01931, EC 2.8.1.1). Catalysed by thiosulfate/3-mercaptopyruvate sulfurtransferase: MONBRDRAFT_12161.
* L-Homoserine => O-Succinyl-L-homoserine. Succinyl-CoA + L-Homoserine <=> CoA + O-Succinyl-L-homoserine (R01777, EC 2.3.1.46). Catalysed by homoserine O-acetyltransferase/O-succinyltransferase: MONBRDRAFT_28812.

## Compounds on the reference map, across all species
Acetate; Succinate; 3'-Phosphoadenylyl sulfate; Adenosine 3',5'-bisphosphate; Sulfate; L-Serine; Acetaldehyde; Sulfur; Sulfite; L-Cysteine; L-Homocysteine; Adenylyl sulfate; Taurine; L-Homoserine; Hydrogen sulfide; Thiosulfate; Methanethiol; Dimethyl sulfide; O-Acetyl-L-serine; O-Succinyl-L-homoserine; Trithionate; Tetrathionate; 2-(Methylthio)ethanesulfonate; S,S-Dimethyl-beta-propiothetin; 3-(Methylthio)propanoate; Dimethyl sulfone; Dimethyl sulfoxide; Methanesulfonic acid; Alkanesulfonate; S-Sulfanylglutathione; Polysulfide; 3-(Methylthio)propanoyl-CoA; 3-(Methylthio)acryloyl-CoA
